UDP-N-acetyl-D-glucosamine biosynthesis I

Organism: Dokdonia sp. MED134
Source: GCF_000152925Cyc (gene list; steps from MetaCyc) (computationally predicted pathway/genome database)

Reaction steps:
1. α-D-glucose 6-phosphate <=> β-D-fructofuranose 6-phosphate (EC 5.3.1.9; PGLUCISOM-RXN)
2. L-glutamine + β-D-fructofuranose 6-phosphate <=> L-glutamate + D-glucosamine 6-phosphate (EC 2.6.1.16; L-GLN-FRUCT-6-P-AMINOTRANS-RXN)
3. D-glucosamine 6-phosphate <=> α-D-glucosamine 1-phosphate (EC 5.4.2.10; 5.4.2.10-RXN)
4. acetyl-CoA + α-D-glucosamine 1-phosphate => N-acetyl-α-D-glucosamine 1-phosphate + coenzyme A + H+ (EC 2.3.1.157; 2.3.1.157-RXN)
5. UTP + N-acetyl-α-D-glucosamine 1-phosphate + H+ => UDP-N-acetyl-α-D-glucosamine + diphosphate (EC 2.7.7.23; NAG1P-URIDYLTRANS-RXN)

Genes (3): MED134_RS07975, MED134_RS01215, MED134_RS07725

Identifier: UDPNAGSYN-PWY
Synonyms: UDP-N-acetyl-D-glucosamine biosynthesis
Pathway class: UDP-N-acetyl-D-glucosamine Biosynthesis
Part of: O-antigen building blocks biosynthesis (E. coli); superpathway of mycolyl-arabinogalactan-peptidoglycan complex biosynthesis; superpathway of UDP-N-acetylglucosamine-derived O-antigen building blocks biosynthesis
Linked pathways: UDP-N-acetyl-α-D-glucosamine -> lipid IVA biosynthesis (E. coli)
Expected taxonomic range: Opisthokonta; Archaea; Bacteria
